# Protein modification > targeting peptide maturation > endomembrane system > gamma secretase complex > component APH1

Organism: Trifolium pratense
Source: MapMan bin assignment (PLAZA 5.0)

Genes assigned to this bin (1):
- TPR.G34202

Identifier: 18.11.1.5.4
Parent bin: Protein modification > targeting peptide maturation > endomembrane system > gamma secretase complex
